Lysine metabolism in Methylosarcina fibrata AML C10
Subsystem of EMBL GEMs Methylosarcina fibrata AML C10, a genome-scale metabolic model of Methylosarcina fibrata AML C10. It holds 16 reactions and 7 genes.
The model file names no subsystems; reactions are grouped by the subsystem or pathway that their identifiers have in BiGG, VMH, KEGG or MetaCyc, so a group may be only a fragment of its pathway.

reaction | equation | compartment | EC | gene rule | PMID
LYSMO: Lysine oxygenase | L-Lysine + O2 → CO2 + H+ + H2O + 5-Aminopentanamide | cytosol | 1.13.12.2 | WP_020561834.1 | -
APENTAMAH | H2O + 5-Aminopentanamide → 5-Aminopentanoate + Ammonia | cytosol | 3.5.1.30 | - | -
APTNAT: 5-aminopentanoate:2-oxoglutarate aminotransferase | 2-Oxoglutarate + 5-Aminopentanoate ⇌ L-Glutamate + 5-Oxopentanoate | cytosol | 2.6.1.48 | - | -
AATA: 2 aminoadipate transaminase | L-Glutamate + 2 Oxoadipate ⇌ 2-Oxoglutarate + L 2 Aminoadipate | cytosol | 2.6.1.39 | - | -
OXPTNDH: Glutarate-semialdehyde:NAD+ oxidoreductase | H2O + Nicotinamide adenine dinucleotide + 5-Oxopentanoate → 2 H+ + Nicotinamide adenine dinucleotide - reduced + Glutarate | cytosol | 1.2.1.20 | WP_020561914.1 or WP_026223706.1 | -
GLCOAS: Glutaryl-CoA synthetase | ATP + Coenzyme A + Glutarate → ADP + Phosphate + Glutaryl-CoA | cytosol | 6.2.1.6 | WP_020561634.1 | -
GLUTCOADHc: Glutaryl-CoA dehydrogenase (citosol) | Flavin adenine dinucleotide oxidized + H+ + Glutaryl-CoA → Crotonoyl-CoA + CO2 + Flavin adenine dinucleotide reduced | cytosol | 1.3.99.7 | - | -
LYSRC: Lysine racemase | L-Lysine ⇌ D-Lysine | cytosol | 5.1.1.9 | - | -
DLYSPYRAT: D Lysinepyruvate aminotransferase | Pyruvate + D-Lysine ⇌ D-Alanine + 6-Amino-2-oxohexanoate | cytosol | - | - | -
AOXHEXCYCL: PPD2CSPp spontaneous cyclization reaction | 6-Amino-2-oxohexanoate ⇌ H2O + Delta1-Piperideine-2-carboxylate | cytosol | - | - | -
1PPDCRc: L PipecolateNADP 2 oxidoreductase | H+ + Nicotinamide adenine dinucleotide phosphate - reduced + Delta1-Piperideine-2-carboxylate → Nicotinamide adenine dinucleotide phosphate + L-Pipecolate | cytosol | 1.5.1.21 | - | -
LPCOXc: L Pipecolateoxygen 1 6 oxidoreductase | O2 + L-Pipecolate → H+ + Hydrogen peroxide + 2,3,4,5-Tetrahydropyridine-2-carboxylate | cytosol | 1.5.3.7 | WP_020563560.1 | -
AADSACYCL: AAPSAS | H+ + H2O + 2,3,4,5-Tetrahydropyridine-2-carboxylate ⇌ L 2 Aminoadipate 6 semialdehyde | cytosol | 1.2.1.31, 1.4.1.18 | - | -
AASAD3: L-aminoadipate-semialdehyde dehydrogenase (NADH) | H2O + Nicotinamide adenine dinucleotide + L 2 Aminoadipate 6 semialdehyde → 2 H+ + Nicotinamide adenine dinucleotide - reduced + L 2 Aminoadipate | cytosol | 1.2.1.31 | - | -
OXOADLR: 2 Oxoadipatelipoamde 2 oxidoreductase decarboxylating and acceptor succinylating | H+ + 2 Oxoadipate + Lipoamide → CO2 + S-Glutaryldihydrolipoamide | cytosol | 1.2.4.2 | WP_020564231.1 | -
GLCOASYNT: Glutaryl CoAdihydrolipoamide S succinyltransferase | Coenzyme A + S-Glutaryldihydrolipoamide → Dihydrolipoamide + Glutaryl-CoA | cytosol | 2.3.1.61 | WP_020564232.1 | -

Genes: WP_020561634.1, WP_020564232.1, WP_020563560.1, WP_020561834.1, WP_020564231.1, WP_020561914.1, WP_026223706.1